Organism: Lentilactobacillus buchneri subsp. silagei CD034. Proteins placed by automatic annotation (unreviewed entries).

Sub-pathway: L-serine from 3-phospho-D-glycerate
Step 1 of 3: phosphoglycerate dehydrogenase (EC 1.1.1.95); 2-oxoglutarate reductase (EC 1.1.1.399). Genes: sera1 (LBUCD034_0313, J9VYV5)
  (2R)-3-phosphoglycerate + NAD(+) = 3-phosphooxypyruvate + NADH + H(+) [RHEA:12641]
  (R)-2-hydroxyglutarate + NAD(+) = 2-oxoglutarate + NADH + H(+) [RHEA:49612]
Step 2 of 3: phosphoserine transaminase (EC 2.6.1.52). Genes: serC (LBUCD034_0314, J9W341)
  O-phospho-L-serine + 2-oxoglutarate = 3-phosphooxypyruvate + L-glutamate [RHEA:14329]
  4-(phosphooxy)-L-threonine + 2-oxoglutarate = (R)-3-hydroxy-2-oxo-4-phosphooxybutanoate + L-glutamate [RHEA:16573]

Pathway: L-serine biosynthesis (amino-acid biosynthesis) in Lentilactobacillus buchneri subsp. silagei CD034.
